Vesicle trafficking > post-Golgi trafficking > vesicle tethering > HOPS/CORVET tethering complexes
Secale cereale, MapMan bin assignment (PLAZA 5.0)

Identifier: 22.3.4.9
Parent bin: Vesicle trafficking > post-Golgi trafficking > vesicle tethering
Child terms with annotated genes: Vesicle trafficking > post-Golgi trafficking > vesicle tethering > HOPS/CORVET tethering complexes > component VPS11 (1); Vesicle trafficking > post-Golgi trafficking > vesicle tethering > HOPS/CORVET tethering complexes > component VPS16/VCL1 (1); Vesicle trafficking > post-Golgi trafficking > vesicle tethering > HOPS/CORVET tethering complexes > component VPS18 (1); Vesicle trafficking > post-Golgi trafficking > vesicle tethering > HOPS/CORVET tethering complexes > component VPS33 (2); Vesicle trafficking > post-Golgi trafficking > vesicle tethering > HOPS/CORVET tethering complexes > HOPS-specific component VPS39 (1); Vesicle trafficking > post-Golgi trafficking > vesicle tethering > HOPS/CORVET tethering complexes > HOPS-specific component VPS41/VAM2 (1); Vesicle trafficking > post-Golgi trafficking > vesicle tethering > HOPS/CORVET tethering complexes > CORVET-specific component VPS3 (1); Vesicle trafficking > post-Golgi trafficking > vesicle tethering > HOPS/CORVET tethering complexes > CORVET-specific component VPS8 (2)

Vesicle trafficking > post-Golgi trafficking > vesicle tethering > HOPS/CORVET tethering complexes > component VPS11 (1):
- GWHGASIY008625

Vesicle trafficking > post-Golgi trafficking > vesicle tethering > HOPS/CORVET tethering complexes > component VPS16/VCL1 (1):
GWHGASIY015463

Vesicle trafficking > post-Golgi trafficking > vesicle tethering > HOPS/CORVET tethering complexes > component VPS18 (1):
GWHGASIY028162

Vesicle trafficking > post-Golgi trafficking > vesicle tethering > HOPS/CORVET tethering complexes > component VPS33 (2):
- GWHGASIY041573
- GWHGASIY039608

Vesicle trafficking > post-Golgi trafficking > vesicle tethering > HOPS/CORVET tethering complexes > HOPS-specific component VPS39 (1):
GWHGASIY018407

Vesicle trafficking > post-Golgi trafficking > vesicle tethering > HOPS/CORVET tethering complexes > HOPS-specific component VPS41/VAM2 (1):
GWHGASIY011855

Vesicle trafficking > post-Golgi trafficking > vesicle tethering > HOPS/CORVET tethering complexes > CORVET-specific component VPS3 (1):
GWHGASIY000183

Vesicle trafficking > post-Golgi trafficking > vesicle tethering > HOPS/CORVET tethering complexes > CORVET-specific component VPS8 (2):
GWHGASIY030781, GWHGASIY041307
